L-lysine biosynthesis via DAP pathway in Polynucleobacter campilacus

Class: Amino-acid biosynthesis. Proteins placed by automatic annotation (unreviewed entries).

Sub-pathway: (S)-tetrahydrodipicolinate from L-aspartate
Step 1 of 4: aspartate kinase (EC 2.7.2.4). Genes: CBI31_04045 (A0A254PY92)
  L-aspartate + ATP = 4-phospho-L-aspartate + ADP [RHEA:23776]
Step 2 of 4: aspartate-semialdehyde dehydrogenase (EC 1.2.1.11). Genes: asd (CBI31_04125, A0A254PSL5)
  L-aspartate 4-semialdehyde + phosphate + NADP(+) = 4-phospho-L-aspartate + NADPH + H(+) [RHEA:24284]
Step 3 of 4: 4-hydroxy-tetrahydrodipicolinate synthase (EC 4.3.3.7). Genes: dapA (CBI31_03975, A0A254PUP4)
  L-aspartate 4-semialdehyde + pyruvate = (2S,4S)-4-hydroxy-2,3,4,5-tetrahydrodipicolinate + H2O + H(+) [RHEA:34171]
Step 4 of 4: 4-hydroxy-tetrahydrodipicolinate reductase (EC 1.17.1.8). Genes: dapB (CBI31_07720, A0A254PVL2)
  (S)-2,3,4,5-tetrahydrodipicolinate + NAD(+) + H2O = (2S,4S)-4-hydroxy-2,3,4,5-tetrahydrodipicolinate + NADH + H(+) [RHEA:35323]
  (S)-2,3,4,5-tetrahydrodipicolinate + NADP(+) + H2O = (2S,4S)-4-hydroxy-2,3,4,5-tetrahydrodipicolinate + NADPH + H(+) [RHEA:35331]

Sub-pathway: LL-2,6-diaminopimelate from (S)-tetrahydrodipicolinate (succinylase route)
Step 1 of 3: 2,3,4,5-tetrahydropyridine-2,6-dicarboxylate N-succinyltransferase (EC 2.3.1.117). Genes: dapD (CBI31_01030, A0A254PWC6)
  (S)-2,3,4,5-tetrahydrodipicolinate + succinyl-CoA + H2O = (S)-2-succinylamino-6-oxoheptanedioate + CoA [RHEA:17325]
Step 3 of 3: succinyl-diaminopimelate desuccinylase (EC 3.5.1.18). Genes: dapE (CBI31_01025, A0A254PX65)
  N-succinyl-(2S,6S)-2,6-diaminopimelate + H2O = (2S,6S)-2,6-diaminopimelate + succinate [RHEA:22608]

Sub-pathway: DL-2,6-diaminopimelate from LL-2,6-diaminopimelate
Step 1 of 1: diaminopimelate epimerase (EC 5.1.1.7). Genes: dapF (CBI31_06040, A0A254PUB5)
  (2S,6S)-2,6-diaminopimelate = meso-2,6-diaminopimelate [RHEA:15393]

Sub-pathway: L-lysine from DL-2,6-diaminopimelate
Step 1 of 1: diaminopimelate decarboxylase (EC 4.1.1.20). Genes: lysA (CBI31_06905, A0A254PUQ6)
  meso-2,6-diaminopimelate + H(+) = L-lysine + CO2 [RHEA:15101]
